Monobactam biosynthesis - Alkalicella caledoniensis
KEGG pathway acae00261
Organism: Alkalicella caledoniensis (Prokaryotes > Bacteria > Clostridia > Alkalicella)
The steps and any description are KEGG's general ones. This genome's genes are matched to them by orthology.
Class: Metabolism > Biosynthesis of other secondary metabolites

Monobactams are beta-lactam antibiotics containing a monocyclic beta-lactam nucleus, which is structurally different from penicillin and cephalosporin core structures with another fused ring. This diagram shows biosynthesis of nocardicin A, a naturally occurring monobactam, via the pentapeptide formed by condensation of L-4-hydroxyphenylglycine (L-pHPG), L-arginine and L-serine. Other naturally occurring monobactams are also shown but the biosynthetic pathway is not yet fully characterized. Sulfazecin and other 3-aminomonobactamic acid derivatives are derived from serine or threonine, and tabtoxinine-beta-lactam is a phytotoxin. Aztreonam, a synthetic monobactam originally isolated as SQ 26,180 from Chromobacterium violaceum, is the first clinically used monobactam.

Reactions:
- L-Aspartate => 4-Phospho-L-aspartate. ATP + L-Aspartate <=> ADP + 4-Phospho-L-aspartate (R00480, EC 2.7.2.4). Catalysed by aspartate kinase: dapG (HYG86_17695), HYG86_01035.
- Pyruvate + L-Aspartate 4-semialdehyde => (2S,4S)-4-Hydroxy-2,3,4,5-tetrahydrodipicolinate. L-Aspartate 4-semialdehyde + Pyruvate <=> (2S,4S)-4-Hydroxy-2,3,4,5-tetrahydrodipicolinate + H2O (R10147, EC 4.3.3.7). Catalysed by 4-hydroxy-tetrahydrodipicolinate synthase: dapA (HYG86_17700), HYG86_01020.
- (2S,4S)-4-Hydroxy-2,3,4,5-tetrahydrodipicolinate => 2,3,4,5-Tetrahydrodipicolinate. 2,3,4,5-Tetrahydrodipicolinate + NAD+ + H2O <=> (2S,4S)-4-Hydroxy-2,3,4,5-tetrahydrodipicolinate + NADH + H+ (R04198, EC 1.17.1.8). Catalysed by 4-hydroxy-tetrahydrodipicolinate reductase: HYG86_01015.
- (2S,4S)-4-Hydroxy-2,3,4,5-tetrahydrodipicolinate => 2,3,4,5-Tetrahydrodipicolinate. 2,3,4,5-Tetrahydrodipicolinate + NADP+ + H2O <=> (2S,4S)-4-Hydroxy-2,3,4,5-tetrahydrodipicolinate + NADPH + H+ (R04199, EC 1.17.1.8). Catalysed by 4-hydroxy-tetrahydrodipicolinate reductase: HYG86_01015.
- (S)-4-Hydroxymandelate => 4-Hydroxyphenylglyoxylate. (S)-4-Hydroxymandelate + Oxygen <=> 4-Hydroxyphenylglyoxylate + Hydrogen peroxide (R06633, EC 1.1.3.46). Catalysed by 4-hydroxymandelate oxidase: HYG86_06340.

Other genes on the map:
- HYG86_17690: aspartate-semialdehyde dehydrogenase [K00133; EC 1.2.1.11]
- HYG86_01025: aspartate-semialdehyde dehydrogenase [K00133; EC 1.2.1.11]
